Organism: Olea europaea
Source: MapMan bin assignment (PLAZA 5.0)

Genes assigned to this bin (5):
Oeu006131.1 Oeu006134.1 Oeu009873.3 Oeu011770.1 Oeu060218.1

MapMan bin: Protein biosynthesis > organelle machinery > translation elongation > elongation factor (EF-Ts)
Identifier: 17.7.4.2
Parent bin: Protein biosynthesis > organelle machinery > translation elongation
